# Carbon fixation in photosynthetic organisms - Paenibacillus thiaminolyticus
KEGG pathway pthi00710
Organism: Paenibacillus thiaminolyticus (Prokaryotes > Bacteria > Bacilli > Paenibacillus)
Genes are placed on KEGG's reference pathway by orthology. The organism may not use every step.
Only part of this genome's gene assignments is listed here.
Class: Metabolism > Energy metabolism

[CAM (Crassulacean acid metabolism), dark (module M00168, complete in this genome)]
1. Phosphoenolpyruvate + CO2 => Oxaloacetate. Orthophosphate + Oxaloacetate <=> H2O + Phosphoenolpyruvate + CO2 (R00345, EC 4.1.1.31). Catalysed by phosphoenolpyruvate carboxylase: ppc (NDS46_26290).
2. Oxaloacetate => (S)-Malate. (S)-Malate + NAD+ <=> Oxaloacetate + NADH + H+ (R00342, EC 1.1.1.37). Catalysed by malate dehydrogenase: mdh (NDS46_21380).

[Reductive pentose phosphate cycle (Calvin cycle) (module M00165, partly present)]
1. CO2 + D-Ribulose 1,5-bisphosphate => 3-Phospho-D-glycerate. Reaction R00024.
2. 3-Phospho-D-glycerate => 3-Phospho-D-glyceroyl phosphate. ATP + 3-Phospho-D-glycerate <=> ADP + 3-Phospho-D-glyceroyl phosphate (R01512, EC 2.7.2.3). Catalysed by phosphoglycerate kinase: NDS46_01215.
3. 3-Phospho-D-glyceroyl phosphate => D-Glyceraldehyde 3-phosphate. D-Glyceraldehyde 3-phosphate + Orthophosphate + NAD+ <=> 3-Phospho-D-glyceroyl phosphate + NADH + H+ (R01061, EC 1.2.1.12, 1.2.1.59). Catalysed by glyceraldehyde 3-phosphate dehydrogenase (phosphorylating): gap (NDS46_01210); glyceraldehyde-3-phosphate dehydrogenase (NAD(P)+) (phosphorylating): gap (NDS46_22410). Alternatively: D-Glyceraldehyde 3-phosphate + Orthophosphate + NADP+ <=> 3-Phospho-D-glyceroyl phosphate + NADPH + H+ (R01063, EC 1.2.1.59). Catalysed by glyceraldehyde-3-phosphate dehydrogenase (NAD(P)+) (phosphorylating): gap.
4. D-Glyceraldehyde 3-phosphate <=> Glycerone phosphate (R01015, EC 5.3.1.1). Catalysed by triosephosphate isomerase (TIM): tpiA (NDS46_01220).
5. D-Glyceraldehyde 3-phosphate + Glycerone phosphate => D-Fructose 1,6-bisphosphate. D-Fructose 1,6-bisphosphate <=> Glycerone phosphate + D-Glyceraldehyde 3-phosphate (R01068, EC 4.1.2.13). Catalysed by fructose-bisphosphate aldolase, class I: NDS46_08490; fructose-bisphosphate aldolase, class II: fba (NDS46_00770).
6. D-Fructose 1,6-bisphosphate => D-Fructose 6-phosphate. D-Fructose 1,6-bisphosphate + H2O <=> D-Fructose 6-phosphate + Orthophosphate (R00762, EC 3.1.3.11). Catalysed by fructose-1,6-bisphosphatase II: glpX (NDS46_07125), glpX (NDS46_08750).
7. D-Fructose 6-phosphate + D-Glyceraldehyde 3-phosphate <=> D-Erythrose 4-phosphate + D-Xylulose 5-phosphate (R01067, EC 2.2.1.1). Catalysed by transketolase: tkt (NDS46_08755), tkt (NDS46_24090).
8. D-Erythrose 4-phosphate + Glycerone phosphate => Sedoheptulose 1,7-bisphosphate. Sedoheptulose 1,7-bisphosphate <=> Glycerone phosphate + D-Erythrose 4-phosphate (R01829, EC 4.1.2.13). Catalysed by fructose-bisphosphate aldolase, class I: NDS46_08490; fructose-bisphosphate aldolase, class II: fba.
9. From the product of step 7: D-Erythrose 4-phosphate + D-Fructose 6-phosphate => Sedoheptulose 7-phosphate + D-Glyceraldehyde 3-phosphate. Reaction R08575.
10. From the product of step 8: Sedoheptulose 1,7-bisphosphate => Sedoheptulose 7-phosphate. Reaction R01845.
11. Sedoheptulose 7-phosphate + D-Glyceraldehyde 3-phosphate <=> D-Ribose 5-phosphate + D-Xylulose 5-phosphate (R01641, EC 2.2.1.1). Catalysed by transketolase: tkt.
12. D-Ribose 5-phosphate <=> D-Ribulose 5-phosphate (R01056, EC 5.3.1.6). Catalysed by ribose 5-phosphate isomerase A: rpiA (NDS46_19505); ribose 5-phosphate isomerase B: rpiB (NDS46_08735), rpiB (NDS46_27695).
13. From the product of step 11: D-Xylulose 5-phosphate => D-Ribulose 5-phosphate. D-Ribulose 5-phosphate <=> D-Xylulose 5-phosphate (R01529, EC 5.1.3.1). Catalysed by ribulose-phosphate 3-epimerase: rpe (NDS46_10000).
14. D-Ribulose 5-phosphate => D-Ribulose 1,5-bisphosphate. Reaction R01523.

[Further reactions]
  Pyruvate => Phosphoenolpyruvate. ATP + Pyruvate + Orthophosphate <=> AMP + Phosphoenolpyruvate + Diphosphate (R00206, EC 2.7.9.1). Catalysed by pyruvate, orthophosphate dikinase: ppdK (NDS46_22420).
  Oxaloacetate => Phosphoenolpyruvate. ATP + Oxaloacetate <=> ADP + Phosphoenolpyruvate + CO2 (R00341, EC 4.1.1.49). Catalysed by phosphoenolpyruvate carboxykinase (ATP): pckA (NDS46_08520).

[Modules complete in this genome]
  CAM (Crassulacean acid metabolism), dark (M00168)
